Protein glycosylation in Stieleria neptunia

Class: Protein modification. Proteins placed by automatic annotation (unreviewed entries).

Other members. Genes: yrrB_4 (Enr13x_73680, A0A518I2W7)
